Fatty Acid Degradation in Microbulbifer thermotolerans DAU221
Subsystem of EMBL GEMs Microbulbifer thermotolerans DAU221, a genome-scale metabolic model of Microbulbifer thermotolerans DAU221. It holds 3 reactions and 4 genes.
The model file names no subsystems; reactions are grouped by the subsystem or pathway that their identifiers have in BiGG, VMH, KEGG or MetaCyc, so a group may be only a fragment of its pathway.

1. Acyl-CoA dehydrogenase (butanoyl-CoA) (ACOAD1), EC 1.3.99.2
   Crotonoyl-CoA + H+ + NADH → Butanoyl-CoA + NAD+  (cytosol)
   Genes: A3224_RS14195

2. Acyl-CoA dehydrogenase (hexanoyl-CoA) (ACOAD2), EC 1.3.1.44
   H+ + Trans-Hex-2-enoyl-CoA + NADH → Hexanoyl-CoA (n-C6:0CoA) + NAD+  (cytosol)
   Genes: A3224_RS07915 or A3224_RS14195

3. Fatty acid  CoA ligase  tetradecanoate (FACOAL140)
   ATP + CoA + Tetradecanoate (n-C14:0) → AMP + Diphosphate + Tetradecanoyl-CoA (n-C14:0CoA)  (cytosol)
   Genes: A3224_RS01590 or A3224_RS04930

Genes: A3224_RS14195, A3224_RS07915, A3224_RS01590, A3224_RS04930